# RNA processing > RNA editing > adenosine deamination > TAD2-TAD3 tRNA adenosine deaminase complex > TAD2 component

Organism: Galdieria sulphuraria
Source: MapMan bin assignment (Mercator4 X4, Ensembl Plants 39)

Genes assigned to this bin (1):
- Gasu_23950 (tRNA-specific adenosine deaminase)

Identifier: 16.6.1.1.1
Parent bin: RNA processing > RNA editing > adenosine deamination > TAD2-TAD3 tRNA adenosine deaminase complex
